Carbapenem biosynthesis - Arcobacter nitrofigilis
KEGG pathway ant00332
Organism: Arcobacter nitrofigilis (Prokaryotes > Bacteria > Campylobacterota > Arcobacter)
Derived from the reference map by orthology, which does not show that the pathway is active here.
Class: Metabolism > Biosynthesis of other secondary metabolites

Reactions
- L-Glutamate => L-Glutamyl 5-phosphate. ATP + L-Glutamate <=> ADP + L-Glutamyl 5-phosphate (R00239, EC 2.7.2.11). Catalysed by glutamate 5-kinase: Arnit_2354.
- L-Glutamyl 5-phosphate => L-Glutamate 5-semialdehyde. L-Glutamate 5-semialdehyde + Orthophosphate + NADP+ <=> L-Glutamyl 5-phosphate + NADPH + H+ (R03313, EC 1.2.1.41). Catalysed by glutamate-5-semialdehyde dehydrogenase: Arnit_0110.
